Selenocysteinyl-tRNA(Sec) biosynthesis in Trabulsiella guamensis ATCC 49490

Class: Aminoacyl-tRNA biosynthesis. Proteins placed by automatic annotation (unreviewed entries).

Sub-pathway: L-seryl-tRNA(Sec) from L-serine and tRNA(Sec)
Step 1 of 1: serine--tRNA ligase (EC 6.1.1.11). Genes: serS (GTGU_01085, A0A085AG01)
  tRNA(Sec) + L-serine + ATP = L-seryl-tRNA(Sec) + AMP + diphosphate + H(+) [RHEA:42580]
  tRNA(Ser) + L-serine + ATP = L-seryl-tRNA(Ser) + AMP + diphosphate + H(+) [RHEA:12292]

Sub-pathway: selenocysteinyl-tRNA(Sec) from L-seryl-tRNA(Sec) (bacterial route)
Step 1 of 1: L-seryl-tRNA(Sec) selenium transferase (EC 2.9.1.1). Genes: selA (GTGU_03892, A0A084ZRB2)
  L-seryl-tRNA(Sec) + selenophosphate + H(+) = L-selenocysteinyl-tRNA(Sec) + phosphate [RHEA:22728]
